Path2Models BMID000000140751: Caprolactam degradation
Organism: Geobacillus sp. (strain Y4.1MC1)
3 reactions and 11 genes.
The model assigns no subsystems; reactions are grouped by the KEGG pathway of their KEGG reaction, so a group may be only a fragment of its pathway. Arrows are two-way because the pipeline did not curate directions.

1. (S)-3-hydroxyacyl-CoA:NAD+ oxidoreductase, EC 1.1.1.157, 1.1.1.35
   H(+) + NADH(2-) + 3-oxoadipyl-CoA(5-) <-> 3-hydroxyadipyl-CoA + NAD(+)  (intracellular)
   Genes: GY4MC1_1492 or GY4MC1_2260 or GY4MC1_2554 or GY4MC1_3738 or MetaCyc_GHT2_536_MONOMER or MetaCyc_GHT2_1563_MONOMER or MetaCyc_GHT2_2337_MONOMER or MetaCyc_GHT2_2631_MONOMER or MetaCyc_GHT2_3856_MONOMER

2. (3S)-3-hydroxyacyl-CoA hydro-lyase, EC 4.2.1.17
   H2O + 2,3-didehydroadipoyl-CoA <-> 3-hydroxyadipyl-CoA  (intracellular)
   Genes: GY4MC1_1489

3. R06943, EC 1.3.99.-
   FAD + cis-3,4-dehydroadipyl-CoA <-> FADH2 + 2,3-didehydroadipoyl-CoA  (intracellular)
   Genes: GY4MC1_2259

Genes: GY4MC1_1489, GY4MC1_1492, GY4MC1_2260, GY4MC1_2554, GY4MC1_3738, MetaCyc_GHT2_536_MONOMER, MetaCyc_GHT2_1563_MONOMER, MetaCyc_GHT2_2337_MONOMER, MetaCyc_GHT2_2631_MONOMER, MetaCyc_GHT2_3856_MONOMER, GY4MC1_2259